Organism: Brassica napus
Source: MapMan bin assignment (PLAZA 5.0)

Genes assigned to this bin (10):
C08p31260, A05p39330, A03p21890, A09p48900, C05p58330, A09p51700, C09p04500, C08p34430, C03p25960, A09p04260

MapMan bin: Protein modification > phosphorylation > TKL protein kinase superfamily > protein kinase (Crinkly-like)
Identifier: 18.4.1.26
Parent bin: Protein modification > phosphorylation > TKL protein kinase superfamily
